Pathway: Alanine, aspartate and glutamate metabolism - Blastococcus brunescens
KEGG pathway bbrg00250
Organism: Blastococcus brunescens (Prokaryotes > Bacteria > Actinomycetota > Blastococcus)
Genes are placed on KEGG's reference pathway by orthology. The organism may not use every step.
Class: Metabolism > Amino acid metabolism

## Reactions
- Succinate semialdehyde => Succinate. Succinate semialdehyde + NAD+ + H2O <=> Succinate + NADH + H+ (R00713, EC 1.2.1.16). Catalysed by succinate-semialdehyde dehydrogenase / glutarate-semialdehyde dehydrogenase: U6N30_07260, U6N30_16015.
- Succinate semialdehyde => Succinate. Succinate semialdehyde + NADP+ + H2O <=> Succinate + NADPH + H+ (R00714, EC 1.2.1.16, 1.2.1.79). Catalysed by succinate-semialdehyde dehydrogenase / glutarate-semialdehyde dehydrogenase: U6N30_07260, U6N30_16015.
- L-Glutamate <=> Ammonia + 2-Oxoglutarate. L-Glutamate + NADP+ + H2O <=> 2-Oxoglutarate + Ammonia + NADPH + H+ (R00248, EC 1.4.1.4). Catalysed by glutamate dehydrogenase (NADP+): gdhA (U6N30_27845).
- L-Glutamate => L-Glutamine. ATP + L-Glutamate + Ammonia <=> ADP + Orthophosphate + L-Glutamine (R00253, EC 6.3.1.2). Catalysed by glutamine synthetase: glnA (U6N30_10535), U6N30_14840, U6N30_19570, U6N30_19575.
- L-Glutamine => Ammonia + L-Glutamate. L-Glutamine + H2O <=> L-Glutamate + Ammonia (R00256, EC 3.5.1.2). Catalysed by phosphoribosylformylglycinamidine synthase subunit PurQ / glutaminase: purQ (U6N30_26790).
- 2-Oxoglutaramate => 2-Oxoglutarate. 2-Oxoglutaramate + H2O <=> 2-Oxoglutarate + Ammonia (R00269, EC 3.5.1.3). Catalysed by omega-amidase: U6N30_30225.
- L-Glutamine => D-Glucosamine 6-phosphate. L-Glutamine + D-Fructose 6-phosphate <=> L-Glutamate + D-Glucosamine 6-phosphate (R00768, EC 2.6.1.16). Catalysed by glutamine---fructose-6-phosphate transaminase (isomerizing): glmS (U6N30_24935).
- L-Alanine => Pyruvate. L-Alanine + Glyoxylate <=> Pyruvate + Glycine (R00369, EC 2.6.1.44). Catalysed by alanine-glyoxylate transaminase / serine-glyoxylate transaminase / serine-pyruvate transaminase: U6N30_12305.
- 2-Oxosuccinamate => Oxaloacetate. 2-Oxosuccinamate + H2O <=> Oxaloacetate + Ammonia (R00348, EC 3.5.1.3). Catalysed by omega-amidase: U6N30_30225.
- L-Asparagine => L-Aspartate. L-Asparagine + H2O <=> L-Aspartate + Ammonia (R00485, EC 3.5.1.1). Catalysed by L-asparaginase: U6N30_28610, U6N30_30945.
- L-Aspartate <=> L-Asparagine. ATP + L-Aspartate + L-Glutamine + H2O <=> AMP + Diphosphate + L-Asparagine + L-Glutamate (R00578, EC 6.3.5.4). Catalysed by asparagine synthase (glutamine-hydrolysing): asnB (U6N30_10755), U6N30_29410.
- L-Aspartate => N6-(1,2-Dicarboxyethyl)-AMP. GTP + IMP + L-Aspartate <=> GDP + Orthophosphate + N6-(1,2-Dicarboxyethyl)-AMP (R01135, EC 6.3.4.4). Catalysed by adenylosuccinate synthase: U6N30_26830.
- N6-(1,2-Dicarboxyethyl)-AMP => Fumarate. N6-(1,2-Dicarboxyethyl)-AMP <=> Fumarate + AMP (R01083, EC 4.3.2.2). Catalysed by adenylosuccinate lyase: purB (U6N30_26810).
- L-Aspartate => N-Carbamoyl-L-aspartate. Carbamoyl phosphate + L-Aspartate <=> Orthophosphate + N-Carbamoyl-L-aspartate (R01397, EC 2.1.3.2). Catalysed by aspartate carbamoyltransferase catalytic subunit: U6N30_12475.
